L-kynurenine degradation in Ladona fulva

Class: Amino-acid degradation. Proteins placed by automatic annotation (unreviewed entries).

Sub-pathway: kynurenate from L-kynurenine
Step 1 of 2: cysteine-S-conjugate beta-lyase (EC 4.4.1.13). Genes: J437_LFUL013724 (A0A8K0KS00)
  an S-substituted L-cysteine + H2O = a thiol + pyruvate + NH4(+) [RHEA:18121]
